MapMan bin: Lipid metabolism > phytosterol biosynthesis
Species: Trifolium pratense
Database: MapMan bin assignment (PLAZA 5.0)
Identifier: 5.5
Parent bin: Lipid metabolism
Child terms with annotated genes: Lipid metabolism > phytosterol biosynthesis > plant sterol pathway (13); Lipid metabolism > phytosterol biosynthesis > phytosterol C4-demethylation complex (9); Lipid metabolism > phytosterol biosynthesis > phytosterol glycosylation (3); Lipid metabolism > phytosterol biosynthesis > phytosterol esterification (11); Lipid metabolism > phytosterol biosynthesis > phytosterol homeostasis (1)

Lipid metabolism > phytosterol biosynthesis > plant sterol pathway (13):
- TPR.G21559
- TPR.G24957
- TPR.G21858
- TPR.G5654
- TPR.G38962
- TPR.G27847
- TPR.G35511
- TPR.G31185
- TPR.G14495
- TPR.G32444
- TPR.G38220
- TPR.G26132
- TPR.G38981

Lipid metabolism > phytosterol biosynthesis > phytosterol C4-demethylation complex (9):
- TPR.G34253
- TPR.G18127
- TPR.G29405
- TPR.G32804
- TPR.G21434
- TPR.G37642
- TPR.G4420
- TPR.G12422
- TPR.G32835

Lipid metabolism > phytosterol biosynthesis > phytosterol glycosylation (3):
TPR.G17042, TPR.G5259, TPR.G5601

Lipid metabolism > phytosterol biosynthesis > phytosterol esterification (11):
TPR.G30637, TPR.G13176, TPR.G6138, TPR.G14840, TPR.G24934, TPR.G8240, TPR.G24955, TPR.G23576, TPR.G18337, TPR.G9192, TPR.G37113

Lipid metabolism > phytosterol biosynthesis > phytosterol homeostasis (1):
- TPR.G2079
